# Multi-process regulation > circadian clock system > evening oscillator protein (TOC1)

Organism: Asparagus officinalis
Source: MapMan bin assignment (PLAZA 5.0)

Genes assigned to this bin (1):
- evm.TU.AsparagusV1_03.2672.V1.1

Identifier: 27.1.3
Parent bin: Multi-process regulation > circadian clock system
